7,8-dihydroneopterin triphosphate biosynthesis in Cohnella endophytica

Class: Cofactor biosynthesis. Proteins placed by automatic annotation (unreviewed entries).

Sub-pathway: 7,8-dihydroneopterin triphosphate from GTP
Step 1 of 1: GTP cyclohydrolase I (EC 3.5.4.16). Genes: folE (D7Z26_20700, A0A494XE54)
  GTP + H2O = 7,8-dihydroneopterin 3'-triphosphate + formate + H(+) [RHEA:17473]
